flavonol biosynthesis

Organism: Glycine max
Source: SoyCyc table of 20230103 (computationally predicted pathway/genome database)

Identifier: PWY-3101
Pathway class: Flavonol Biosynthesis
Linked pathways: (+)-dihydrokaempferol -> syringetin biosynthesis -> flavonoid biosynthesis
Evidence in the reference record: experimental
References: PMID 20357139

Summary (from the reference record of this pathway):
3 major flavonoids have been described from leaves of greenhouse grown Arabidopsis (ecotype Ws): (1) kaempferol-3-O-gentiobioside-7-rhamnoside, (2) kampferol 3-O-β-D-glucopyranoside-7-O-α-L-rhamnopyranoside and (3) kaempferol 3-O-α-L-rhamnopyranoside-7-O-α-L-rhmnopyranoside. The exact sequence of reactions is not known; here, one of the possibilities is given [PMID 10514319]. In seeds, quercetin is the primary flavonol and kaempferol is the main flavonol in whole flowers, discussed in [PMID 9112784].

Reactions in order:
1. (+)-dihydrokaempferol + NADPH + dioxygen => (+)-taxifolin + NADP+ + H2O (EC 1.14.13.21; RXN-525)
   no enzyme is linked to this step in the database
2. (+)-taxifolin + dioxygen + NADPH + H+ => (+)-dihydromyricetin + NADP+ + H2O (EC 1.14.13; RXN-13718)
   no enzyme is linked to this step in the database
3. (+)-dihydrokaempferol + 2 dioxygen + 2 NADPH + H+ => (+)-dihydromyricetin + 2 NADP+ + 2 H2O (EC 1.14.13.88; RXN-7782)
   no enzyme is linked to this step in the database
4. (+)-dihydromyricetin + 2-oxoglutarate + dioxygen => myricetin + succinate + CO2 + H2O (EC 1.14.20.6; RXN-8450)
   enzyme: flavonol synthase, encoded by Glyma.06G110600, Glyma.14G163302, Glyma.05G088100, Glyma.13G082300, Glyma.07G180700, Glyma.07G150900
   follows step 2
5. (+)-dihydrokaempferol + 2-oxoglutarate + dioxygen => kaempferol + succinate + CO2 + H2O + H+ (EC 1.14.11.23; RXN1F-93)
   no enzyme is linked to this step in the database
6. kaempferol + NADPH + H+ + dioxygen => quercetin + NADP+ + H2O (EC 1.14.13.21; RXN-12510)
   enzyme: flavonoid 3'-monooxygenase, encoded by Glyma.19G258700, Glyma.19G240800, Glyma.06G202300, Glyma.05G021900, Glyma.05G147100, Glyma.05G022100, Glyma.05G021800, Glyma.07G052300, Glyma.07G039800, Glyma.01G061100, Glyma.08G104100, Glyma.17G077700, Glyma.16G021200, Glyma.16G008600
7. (+)-taxifolin + 2-oxoglutarate + dioxygen => quercetin + succinate + CO2 + H2O (EC 1.14.20.6; RXN-527)
   enzyme: flavonol synthase, encoded by Glyma.06G110600, Glyma.14G163302, Glyma.05G088100, Glyma.13G082300, Glyma.07G180700, Glyma.07G150900
   follows step 1

Genes (20): Glyma.06G110600, Glyma.14G163302, Glyma.05G088100, Glyma.13G082300, Glyma.07G180700, Glyma.07G150900, Glyma.19G258700, Glyma.19G240800, Glyma.06G202300, Glyma.05G021900, Glyma.05G147100, Glyma.05G022100, Glyma.05G021800, Glyma.07G052300, Glyma.07G039800, Glyma.01G061100, Glyma.08G104100, Glyma.17G077700, Glyma.16G021200, Glyma.16G008600
